AGORA2 Bacillus licheniformis ERR2221106: Glycolysis/gluconeogenesis
Organism: Bacillus licheniformis ERR2221106
35 reactions and 44 genes.

- H2O + Salicin 6-phosphate -> 2-(Hydroxymethyl)phenol + D-Glucose 6-phosphate in the cytosol. 6-phospho-beta-glucosidase (EC 3.2.1.86), encoded by ERR2221106.contigs.RAST.CDS.2761 or ERR2221106.contigs.RAST.CDS.505 or ERR2221106.contigs.RAST.CDS.4047 or ERR2221106.contigs.RAST.CDS.2865 or ERR2221106.contigs.RAST.CDS.2736 or ERR2221106.contigs.RAST.CDS.2428 or ERR2221106.contigs.RAST.CDS.449 or ERR2221106.contigs.RAST.CDS.448.
- D-Glucose 6-phosphate <-> beta-D-glucose 6-phosphate in the cytosol. alpha-D-Glucose 6-phosphate ketol-isomerase (EC 5.3.1.9), encoded by ERR2221106.contigs.RAST.CDS.1795.
- beta-D-glucose 6-phosphate <-> D-Fructose 6-phosphate in the cytosol. beta-D-Glucose 6-phosphate ketol-isomerase (EC 5.3.1.9), encoded by ERR2221106.contigs.RAST.CDS.1795.
- ATP + D-Fructose 6-phosphate -> ADP + D-Fructose 1,6-bisphosphate + H+ in the cytosol. Phosphofructokinase (EC 2.7.1.11), encoded by ERR2221106.contigs.RAST.CDS.4364.
- D-Fructose 1,6-bisphosphate <-> Dihydroxyacetone phosphate + Glyceraldehyde 3-phosphate in the cytosol. Fructose-Bisphosphate Aldolase (EC 4.1.2.13), encoded by ERR2221106.contigs.RAST.CDS.3001.
- Dihydroxyacetone phosphate <-> Glyceraldehyde 3-phosphate in the cytosol. Triose-Phosphate Isomerase (EC 5.3.1.1), encoded by ERR2221106.contigs.RAST.CDS.2710 or ERR2221106.contigs.RAST.CDS.2096.
- Glyceraldehyde 3-phosphate + NAD+ + phosphate <-> 3-Phospho-D-glyceroyl phosphate + H+ + NADH in the cytosol. Glyceraldehyde-3-Phosphate Dehydrogenase (EC 1.2.1.12, 1.2.1.59), encoded by ERR2221106.contigs.RAST.CDS.2098.
- 3-Phospho-D-glyceroyl phosphate + H2O -> 3-Phospho-D-glycerate + H+ + phosphate in the cytosol. Acylphosphatase (EC 3.6.1.7), encoded by ERR2221106.contigs.RAST.CDS.2379.
- 3-Phospho-D-glycerate + ATP <-> 3-Phospho-D-glyceroyl phosphate + ADP in the cytosol. Phosphoglycerate Kinase (EC 2.7.2.3), encoded by ERR2221106.contigs.RAST.CDS.2097.
- Glyceraldehyde 3-phosphate + NADP+ + phosphate <-> 3-Phospho-D-glyceroyl phosphate + H+ + NADPH in the cytosol. D-Glyceraldehyde-3-phosphate:NADP+ oxidoreductase(phosphorylating) (EC 1.2.1.13, 1.2.1.59), encoded by ERR2221106.contigs.RAST.CDS.4344.
- D-Glycerate 2-phosphate <-> 3-Phospho-D-glycerate in the cytosol. Phosphoglycerate Mutase (EC 5.4.2.1, 5.4.2.11, 5.4.2.12), encoded by ERR2221106.contigs.RAST.CDS.2095.
- D-Fructose 1,6-bisphosphate + H2O -> D-Fructose 6-phosphate + phosphate in the cytosol. Fructose-Bisphosphatase (EC 3.1.3.11), encoded by ERR2221106.contigs.RAST.CDS.3004 or ERR2221106.contigs.RAST.CDS.2650.
- D-Glucose 6-phosphate <-> D-Fructose 6-phosphate in the cytosol. Glucose-6-Phosphate Isomerase (EC 5.3.1.9), encoded by ERR2221106.contigs.RAST.CDS.1795.
- beta D-Glucose 1-phosphate <-> beta-D-glucose 6-phosphate in the cytosol. phosphoglucomutase (EC 5.4.2.2), encoded by ERR2221106.contigs.RAST.CDS.2520.
- D-Glucose 1-phosphate <-> D-Glucose 6-phosphate in the cytosol. Phosphoglucomutase (EC 5.4.2.2, 5.4.2.5, 5.4.2.8), no gene assigned.
- H2O + Salicin 6-phosphate -> 2-(Hydroxymethyl)phenol + beta-D-glucose 6-phosphate in the cytosol. Salicin 6 phosphate glucohydrolase (EC 3.2.1.86), encoded by ERR2221106.contigs.RAST.CDS.448 or ERR2221106.contigs.RAST.CDS.2428 or ERR2221106.contigs.RAST.CDS.449 or ERR2221106.contigs.RAST.CDS.2736 or ERR2221106.contigs.RAST.CDS.2865 or ERR2221106.contigs.RAST.CDS.4047 or ERR2221106.contigs.RAST.CDS.505 or ERR2221106.contigs.RAST.CDS.2761.
- Arbutin 6-phosphate + H2O -> D-Glucose 6-phosphate + Hydroquinone in the cytosol. Arbutin 6-phosphate glucohydrolase (EC 3.2.1.86), encoded by ERR2221106.contigs.RAST.CDS.2761 or ERR2221106.contigs.RAST.CDS.505 or ERR2221106.contigs.RAST.CDS.2865 or ERR2221106.contigs.RAST.CDS.4047 or ERR2221106.contigs.RAST.CDS.2736 or ERR2221106.contigs.RAST.CDS.2428 or ERR2221106.contigs.RAST.CDS.449 or ERR2221106.contigs.RAST.CDS.448.
- Arbutin 6-phosphate + H2O -> beta-D-glucose 6-phosphate + Hydroquinone in the cytosol. Arbutin 6-phosphate glucohydrolase (EC 3.2.1.86), encoded by ERR2221106.contigs.RAST.CDS.505 or ERR2221106.contigs.RAST.CDS.4047 or ERR2221106.contigs.RAST.CDS.2865 or ERR2221106.contigs.RAST.CDS.2761 or ERR2221106.contigs.RAST.CDS.449 or ERR2221106.contigs.RAST.CDS.2428 or ERR2221106.contigs.RAST.CDS.448 or ERR2221106.contigs.RAST.CDS.2736.
- Ethanol + NAD+ <-> Acetaldehyde + H+ + NADH in the cytosol. alcohol dehydrogenase (ethanol) (EC 1.1.1.1, 1.1.1.71), encoded by ERR2221106.contigs.RAST.CDS.978 or ERR2221106.contigs.RAST.CDS.2657 or ERR2221106.contigs.RAST.CDS.2138 or ERR2221106.contigs.RAST.CDS.1982.
- Acetaldehyde + H2O + NAD+ -> Acetate + 2 H+ + NADH in the cytosol. Aldehyde Dehydrogenase (Acetaldehyde, NAD) (EC 1.2.1.3, 1.2.1.5), encoded by ERR2221106.contigs.RAST.CDS.1588 or ERR2221106.contigs.RAST.CDS.2415 or ERR2221106.contigs.RAST.CDS.2949.
- Acetate + ATP + CoA -> Acetyl-CoA + AMP + Diphosphate in the cytosol. Acetyl Coenzyme A Synthetase (EC 6.2.1.1), encoded by ERR2221106.contigs.RAST.CDS.4412.
- S-Acetyldihydrolipoamide + CoA <-> Acetyl-CoA + dihydrolipoamide in the cytosol. pyruvate dehydrogenase (dihydrolipoamide) reversible (EC 2.3.1.12), encoded by ERR2221106.contigs.RAST.CDS.3519 or ERR2221106.contigs.RAST.CDS.2314.
- dihydrolipoamide + NAD+ -> H+ + lipoamide + NADH in the cytosol. pyruvate dehydrogenase (dihydrolipoamide dehydrogenase) (EC 1.8.1.4), encoded by ERR2221106.contigs.RAST.CDS.216 or ERR2221106.contigs.RAST.CDS.3518 or ERR2221106.contigs.RAST.CDS.2313.
- D-Glyceraldehyde + H2O + NAD+ -> D-glycerate + 2 H+ + NADH in the cytosol. aldehyde dehydrogenase D glyceraldehyde NAD, encoded by ERR2221106.contigs.RAST.CDS.2949 or ERR2221106.contigs.RAST.CDS.2415 or ERR2221106.contigs.RAST.CDS.1588.
- 6-Phospho-beta-D-glucosyl-(1,4)-D-glucose + H2O -> D-Glucose 6-phosphate + D-glucose in the cytosol. 6-phospho-beta-glucosidase (EC 3.2.1.86), encoded by ERR2221106.contigs.RAST.CDS.2736 or ERR2221106.contigs.RAST.CDS.2428 or ERR2221106.contigs.RAST.CDS.449 or ERR2221106.contigs.RAST.CDS.448 or ERR2221106.contigs.RAST.CDS.2761 or ERR2221106.contigs.RAST.CDS.505 or ERR2221106.contigs.RAST.CDS.2865 or ERR2221106.contigs.RAST.CDS.4047.
- beta D-glucose <-> D-glucose in the cytosol. aldose 1-epimerase (glucose), reversible (EC 5.1.3.3), encoded by ERR2221106.contigs.RAST.CDS.1034.
- ATP + D-glucose -> ADP + D-Glucose 6-phosphate + H+ in the cytosol. Hexokinase (D-Glucose:ATP) (EC 2.7.1.1, 2.7.1.2), encoded by ERR2221106.contigs.RAST.CDS.3886.
- D-Glycerate 2-phosphate <-> H2O + Phosphoenolpyruvate in the cytosol. Enolase (EC 4.2.1.11), encoded by ERR2221106.contigs.RAST.CDS.2094.
- ADP + H+ + Phosphoenolpyruvate -> ATP + Pyruvate in the cytosol. Pyruvate Kinase (EC 2.7.1.40), encoded by ERR2221106.contigs.RAST.CDS.4363.
- L-lactate + NAD+ <-> H+ + NADH + Pyruvate in the cytosol. L-Lactate Dehydrogenase (EC 1.1.1.27), encoded by ERR2221106.contigs.RAST.CDS.474.
- ATP + H2O + Pyruvate -> AMP + 2 H+ + Phosphoenolpyruvate + phosphate in the cytosol. phosphoenolpyruvate synthase (EC 2.7.9.2), encoded by ERR2221106.contigs.RAST.CDS.1686.
- ATP + D-Fructose 1-phosphate -> ADP + D-Fructose 1,6-bisphosphate + H+ in the cytosol. fructose-1-phosphate kinase (EC 2.7.1.56), encoded by (ERR2221106.contigs.RAST.CDS.2032 or ERR2221106.contigs.RAST.CDS.3542) and ERR2221106.contigs.RAST.CDS.2032.
- ATP + D-Glucose 1-phosphate + H+ -> ADP alpha-D-glucoside(2-) + Diphosphate in the cytosol. glucose-1-phosphate adenylyltransferase (EC 2.7.7.27), encoded by ERR2221106.contigs.RAST.CDS.4531 and ERR2221106.contigs.RAST.CDS.4530.
- ATP + beta D-glucose -> ADP + beta-D-glucose 6-phosphate + H+ in the cytosol. ATPD-glucose 6-phosphotransferase (EC 2.7.1.1), encoded by ERR2221106.contigs.RAST.CDS.3886.
- ATP + D-Tagatose 6-phosphate -> ADP + H+ + D-Tagatose 1,6-biphosphate in the cytosol. Phosphofructokinase (EC 2.7.1.11), encoded by ((ERR2221106.contigs.RAST.CDS.2032 or ERR2221106.contigs.RAST.CDS.3542) and ERR2221106.contigs.RAST.CDS.2032) or ERR2221106.contigs.RAST.CDS.4364.

Genes: ERR2221106.contigs.RAST.CDS.2761, ERR2221106.contigs.RAST.CDS.505, ERR2221106.contigs.RAST.CDS.4047, ERR2221106.contigs.RAST.CDS.2865, ERR2221106.contigs.RAST.CDS.2736, ERR2221106.contigs.RAST.CDS.2428, ERR2221106.contigs.RAST.CDS.449, ERR2221106.contigs.RAST.CDS.448, ERR2221106.contigs.RAST.CDS.4412, ERR2221106.contigs.RAST.CDS.2379, ERR2221106.contigs.RAST.CDS.978, ERR2221106.contigs.RAST.CDS.2657, ERR2221106.contigs.RAST.CDS.2138, ERR2221106.contigs.RAST.CDS.1982, ERR2221106.contigs.RAST.CDS.1588, ERR2221106.contigs.RAST.CDS.2415, ERR2221106.contigs.RAST.CDS.2949, ERR2221106.contigs.RAST.CDS.2094, ERR2221106.contigs.RAST.CDS.3001, ERR2221106.contigs.RAST.CDS.3004, ERR2221106.contigs.RAST.CDS.2650, ERR2221106.contigs.RAST.CDS.2032, ERR2221106.contigs.RAST.CDS.3542, ERR2221106.contigs.RAST.CDS.1795, ERR2221106.contigs.RAST.CDS.1034, ERR2221106.contigs.RAST.CDS.2098, ERR2221106.contigs.RAST.CDS.4344, ERR2221106.contigs.RAST.CDS.4531, ERR2221106.contigs.RAST.CDS.4530, ERR2221106.contigs.RAST.CDS.3886, ERR2221106.contigs.RAST.CDS.474, ERR2221106.contigs.RAST.CDS.3519, ERR2221106.contigs.RAST.CDS.2314, ERR2221106.contigs.RAST.CDS.216, ERR2221106.contigs.RAST.CDS.3518, ERR2221106.contigs.RAST.CDS.2313, ERR2221106.contigs.RAST.CDS.4364, ERR2221106.contigs.RAST.CDS.2097, ERR2221106.contigs.RAST.CDS.2095, ERR2221106.contigs.RAST.CDS.2520, ERR2221106.contigs.RAST.CDS.1686, ERR2221106.contigs.RAST.CDS.4363, ERR2221106.contigs.RAST.CDS.2710, ERR2221106.contigs.RAST.CDS.2096